# Phosphotransferase system (PTS) - Acidithiobacillus ferridurans
KEGG pathway afj02060
Organism: Acidithiobacillus ferridurans (Prokaryotes > Bacteria > other Pseudomonadota > Acidithiobacillus)
Genes are placed on KEGG's reference pathway by orthology. The organism may not use every step.
Class: Environmental Information Processing > Membrane transport

[Interactions and regulation (reference wiring, genes placed by orthology)]
* AFERRID_09640 [ptsI] activates AFERRID_09650 [ptsH] by phosphorylation.
* AFERRID_09650 [ptsH] activates AFERRID_09660 [manXa] by phosphorylation.
* AFERRID_09660 [manXa] is linked to D-Mannose 6-phosphate (relation type not given).
* D-Mannose is linked to AFERRID_09660 [manXa] (relation type not given).
* Nitrogen is linked to AFERRID_09690 [ptsN] (relation type not given).

[Genes]
* AFERRID_09640: Phosphoenolpyruvate-protein phosphotransferase [K08483; EC 2.7.3.9]
* AFERRID_09650: HPr-like protein Crh [K02784]
* AFERRID_09660: hypothetical protein [K02793; EC 2.7.1.191]
* AFERRID_09690: PTS system fructose-specific EIIABC component [K02806; EC 2.7.1.-]
